Exchange and demand reactions in Galactobacillus timonensis
Subsystem of 2041840.3 (emmamglass/ProbioticsAndWomensHealth), a genome-scale metabolic model of Galactobacillus timonensis. It holds 49 reactions.

Boundary reactions, extracellular, both ways: Nicotinamide; L-Methionine; Sulfate; K+; H2O; L-Tryptophan; L-Phenylalanine; L-Histidine; Cl-; PAN; BIOT; Na+; Deoxycytidine; Nitrate; L-Valine; Adenosine; Mn2+; Phosphate; L-Tyrosine; L-Proline; Mg; Co2+; Trithionate; Pyridoxol; Riboflavin; Thiamin; Fe2+; L-Leucine; Ca2+; Thyminose; Folate; Nitrite; H+; D-fructose-6-phosphate; Menaquinol 8; L-Alanine; L-Arginine; L-Asparagine; L-Aspartate; L-Cysteine; L-Glutamine; L-Glutamate; Glycine; L-Isoleucine; L-Lysine; L-Serine; L-Threonine; D-Glucose.

Boundary reactions, cytosol, leaves the system: Biomass.